Urate degradation in Falsochrobactrum ovis

Class: Purine metabolism. Proteins placed by automatic annotation (unreviewed entries).

Other members. Genes: C7374_101521 (A0A364JZL3)
